Lipoate biosynthesis in Marinitoga piezophila KA3

Genome GCF_000255135.1 (Thermotogota); 1 of 3 orthologous groups present.

- LplA, Lipoate-protein ligase A (COG0095; EC 6.3.1.20): MARPI_RS03870 (WP_014296286.1, 261 aa)
  L-lysyl-[lipoyl-carrier protein] + (R)-lipoate + ATP = N(6)-[(R)-lipoyl]-L-lysyl-[lipoyl-carrier protein] + AMP + diphosphate + H(+)
Not found in this genome: LipA (COG0320), LipB (COG0321)
